Organism: Psychrobacillus glaciei PB01, genome GCF_008973485.1 (Bacilli); 9 of 13 orthologous groups of one pathway present.

- PanB, Ketopantoate hydroxymethyltransferase (COG0413; EC 2.1.2.11): PB01_RS07680 (WP_151699664.1, 284 aa)
  (6R)-5,10-methylene-5,6,7,8-tetrahydrofolate + 3-methyl-2-oxobutanoate + H2O = 2-dehydropantoate + (6S)-5,6,7,8-tetrahydrofolate
- PanE, Ketopantoate reductase (COG1893; EC 1.1.1.169): PB01_RS04335 (WP_151699053.1, 345 aa), PB01_RS05755 (WP_225986181.1, 296 aa)
  (R)-pantoate + NADP(+) = 2-dehydropantoate + NADPH + H(+)
- PanD, Aspartate 1-decarboxylase (COG0853; EC 4.1.1.11): PB01_RS07690 (WP_151699666.1, 127 aa)
  L-aspartate + H(+) = beta-alanine + CO2
- GadA, Aspartate 1-decarboxylase (COG0076; EC 4.1.1.11): PB01_RS00860 (WP_151698427.1, 547 aa), PB01_RS14145 (WP_151700794.1, 549 aa)
  L-aspartate + H(+) = beta-alanine + CO2
- PanC, Pantothenate synthetase (pantoate--beta-alanine ligase, AMP-forming) (COG0414; EC 6.3.2.1): PB01_RS07685 (WP_151699665.1, 281 aa)
  (R)-pantoate + beta-alanine + ATP = (R)-pantothenate + AMP + diphosphate + H(+)
- PanK, Pantothenate kinase (COG5146; EC 2.7.1.33): PB01_RS08340 (WP_151699784.1, 273 aa)
  (R)-pantothenate + ATP = (R)-4'-phosphopantothenate + ADP + H(+)
- CoaBC, Phosphopantothenoylcysteine synthetase (COG0452; EC 4.1.1.36;EC 6.3.2.5): PB01_RS06365 (WP_151699423.1, 402 aa)
  N-[(R)-4-phosphopantothenoyl]-L-cysteine + H(+) = (R)-4'-phosphopantetheine + CO2; (R)-4'-phosphopantothenate + L-cysteine + CTP = N-[(R)-4-phosphopantothenoyl]-L-cysteine + CMP + diphosphate + H(+)
- CoaD, Phosphopantetheine adenylyltransferase (COG0669; EC 2.7.7.3): PB01_RS05700 (WP_151699303.1, 161 aa)
  (R)-4'-phosphopantetheine + ATP + H(+) = 3'-dephospho-CoA + diphosphate
- CoaE, Dephospho-CoA kinase (COG0237; EC 2.7.1.24): PB01_RS12865 (WP_151700578.1, 196 aa)
  3'-dephospho-CoA + ATP = ADP + CoA + H(+)
Not found in this genome: aPPS (COG1701), CoaA (COG1072), PoK (COG1829), CAB4 (COG1019)

Pathway or system: Pantothenate/CoA biosynthesis.
